Cell cycle

Organism: Brassica rapa
Source: Plant Reactome R-BRA-9640670; GO: cell cycle (GO:0007049)

Inferred computationally, by protein orthology, from the curated rice pathway; names of forms and residue numbers follow that pathway's proteins.

Part of: Cellular processes
Child pathways:
- Mitosis

Members (sub-pathways included) (80): A01g510920.1_BraROA, A01p026910.1_BraROA, A01p028130.1_BraROA, A01p058820.1_BraROA, A02p010770.1_BraROA, A02p020990.1_BraROA, A02p023880.1_BraROA, A02p029490.1_BraROA, A02p032280.1_BraROA, A02p041160.1_BraROA, A02p043260.1_BraROA, A02p047850.1_BraROA, A02p059730.1_BraROA, A03p000830.1_BraROA, A03p001240.1_BraROA, A03p003580.1_BraROA, A03p011000.1_BraROA, A03p020500.1_BraROA, A03p027900.1_BraROA, A03p028690.1_BraROA, A03p032930.1_BraROA, A03p039690.1_BraROA, A03p046870.1_BraROA, A03p047770.1_BraROA, A03p049060.1_BraROA, A03p050040.1_BraROA, A03p051010.1_BraROA, A04p022450.1_BraROA, A04p024340.1_BraROA, A04p033220.1_BraROA, A04p036070.1_BraROA, A04p037770.1_BraROA, A05p009980.1_BraROA, A05p011450.1_BraROA, A05p018000.1_BraROA, A05p047120.1_BraROA, A06p006080.1_BraROA, A06p006180.1_BraROA, A06p021160.1_BraROA, A06p037930.1_BraROA, A06p039550.1_BraROA, A06p044750.1_BraROA, A06p045310.1_BraROA, A06p046700.1_BraROA, A06p047000.1_BraROA, A06p053320.1_BraROA, A06p054770.1_BraROA, A06p055920.1_BraROA, A07p010760.1_BraROA, A07p022220.1_BraROA, A07p022410.1_BraROA, A07p029390.1_BraROA, A07p034580.1_BraROA, A07p039760.1_BraROA, A07p040850.1_BraROA, A07p043710.1_BraROA, A07p046630.1_BraROA, A07p049920.1_BraROA, A08p007730.1_BraROA, A08p035880.1_BraROA, A08p037280.1_BraROA, A08p039170.1_BraROA, A09p001580.1_BraROA, A09p004790.1_BraROA, A09p005620.1_BraROA, A09p007800.1_BraROA, A09p009950.1_BraROA, A09p015210.1_BraROA, A09p051970.1_BraROA, A09p055320.1_BraROA, A09p071080.1_BraROA, A09p073740.1_BraROA, A09p079740.1_BraROA, A09p080080.1_BraROA, A10g504000.1_BraROA, A10p006690.1_BraROA, A10p010210.1_BraROA, A10p024970.1_BraROA, A10p034090.1_BraROA, A10p040460.1_BraROA